Organism: Thiocapsa bogorovii BBS, genome GCF_021228795.1 (Gammaproteobacteria); 5 of 5 orthologous groups of one pathway present.

- GcvP1, Glycine cleavage system protein P (pyridoxal-binding), N-terminal domain (COG0403; EC 1.4.4.2): LT988_RS14860 (WP_232406336.1, 466 aa)
  N(6)-[(R)-lipoyl]-L-lysyl-[glycine-cleavage complex H protein] + glycine + H(+) = N(6)-[(R)-S(8)-aminomethyldihydrolipoyl]-L-lysyl-[glycine-cleavage complex H protein] + CO2
- GcvP2, Glycine cleavage system protein P (pyridoxal-binding), C-terminal domain (COG1003; EC 1.4.4.2): LT988_RS14850 (WP_232406334.1, 489 aa)
  N(6)-[(R)-lipoyl]-L-lysyl-[glycine-cleavage complex H protein] + glycine + H(+) = N(6)-[(R)-S(8)-aminomethyldihydrolipoyl]-L-lysyl-[glycine-cleavage complex H protein] + CO2
- GcvT, Glycine cleavage system protein T (aminomethyltransferase) (COG0404; EC 2.1.2.10): LT988_RS14870 (WP_232406338.1, 363 aa)
  N(6)-[(R)-S(8)-aminomethyldihydrolipoyl]-L-lysyl-[protein] + (6S)-5,6,7,8-tetrahydrofolate = N(6)-[(R)-dihydrolipoyl]-L-lysyl-[protein] + (6R)-5,10-methylene-5,6,7,8-tetrahydrofolate + NH4(+)
- GcvH, Glycine cleavage system protein H (lipoate-binding) (COG0509): LT988_RS14865 (WP_232406337.1, 130 aa)
- Lpd, Dihydrolipoyl dehydrogenase (COG1249; EC 1.8.1.4): LT988_RS04520 (WP_232409042.1, 458 aa), LT988_RS05285 (WP_232409182.1, 479 aa), LT988_RS06275 (WP_232409355.1, 241 aa), LT988_RS08255 (WP_232409695.1, 465 aa), LT988_RS10800 (WP_232410138.1, 459 aa), LT988_RS13640 (WP_232406116.1, 474 aa), LT988_RS22720 (WP_232407784.1, 575 aa), LT988_RS25010 (WP_232408206.1, 347 aa), LT988_RS25085 (WP_232408218.1, 189 aa), LT988_RS25100 (WP_232408220.1, 513 aa)
  N(6)-[(R)-dihydrolipoyl]-L-lysyl-[protein] + NAD(+) = N(6)-[(R)-lipoyl]-L-lysyl-[protein] + NADH + H(+)

Pathway or system: Glycine cleavage.
